Peptidoglycan biosynthesis in Stappia sediminis

Class: Cell wall biogenesis. Proteins placed by automatic annotation (unreviewed entries).

Member: D-alanine--D-alanine ligase (EC 6.3.2.4). Genes: ddl (GR183_01275, A0A7X3LR16), ddl (GR183_12885, A0A7X3S8H6)
  2 D-alanine + ATP = D-alanyl-D-alanine + ADP + phosphate + H(+) [RHEA:11224]
Member: UDP-N-acetylmuramate dehydrogenase (EC 1.3.1.98). Genes: murB (GR183_01270, A0A7X3LR20)
  UDP-N-acetyl-alpha-D-muramate + NADP(+) = UDP-N-acetyl-3-O-(1-carboxyvinyl)-alpha-D-glucosamine + NADPH + H(+) [RHEA:12248]
Member: glutamate racemase (EC 5.1.1.3). Genes: murI (GR183_02440, A0A7X3S680)
  L-glutamate = D-glutamate [RHEA:12813]
Member: UDP-N-acetylmuramoyl-L-alanine--D-glutamate ligase (EC 6.3.2.9). Genes: murD (GR183_01250, A0A7X3LR24)
  UDP-N-acetyl-alpha-D-muramoyl-L-alanine + D-glutamate + ATP = UDP-N-acetyl-alpha-D-muramoyl-L-alanyl-D-glutamate + ADP + phosphate + H(+) [RHEA:16429]
Member: UDP-N-acetylglucosamine 1-carboxyvinyltransferase (EC 2.5.1.7). Genes: murA (GR183_13245, A0A7X3LVJ7)
  phosphoenolpyruvate + UDP-N-acetyl-alpha-D-glucosamine = UDP-N-acetyl-3-O-(1-carboxyvinyl)-alpha-D-glucosamine + phosphate [RHEA:18681]
Member: UDP-N-acetylmuramate--L-alanine ligase (EC 6.3.2.8). Genes: murC (GR183_01265, A0A7X3LR19)
  UDP-N-acetyl-alpha-D-muramate + L-alanine + ATP = UDP-N-acetyl-alpha-D-muramoyl-L-alanine + ADP + phosphate + H(+) [RHEA:23372]
Member: peptidoglycan glycosyltransferase (EC 2.4.99.28). Genes: mtgA (GR183_08700, A0A7X3LTU3), GR183_12470 (A0A7X3LV56), GR183_19345 (A0A7X3LXX7), pbpC (GR183_20360, A0A7X3LY76), GR183_07470 (A0A7X3S7F9)
  [GlcNAc-(1->4)-Mur2Ac(oyl-L-Ala-gamma-D-Glu-L-Lys-D-Ala-D-Ala)](n)-di-trans,octa-cis-undecaprenyl diphosphate + beta-D-GlcNAc-(1->4)-Mur2Ac(oyl-L-Ala-gamma-D-Glu-L-Lys-D-Ala-D-Ala)-di-trans,octa-cis-undecaprenyl diphosphate = [GlcNAc-(1->4)-Mur2Ac(oyl-L-Ala-gamma-D-Glu-L-Lys-D-Ala-D-Ala)](n+1)-di-trans,octa-cis-undecaprenyl diphosphate + di-trans,octa-cis-undecaprenyl diphosphate + H(+) [RHEA:23708]
Member: UDP-N-acetylmuramoyl-tripeptide--D-alanyl-D-alanine ligase (EC 6.3.2.10). Genes: murF (GR183_01240, A0A7X3LR18)
  D-alanyl-D-alanine + UDP-N-acetyl-alpha-D-muramoyl-L-alanyl-gamma-D-glutamyl-meso-2,6-diaminopimelate + ATP = UDP-N-acetyl-alpha-D-muramoyl-L-alanyl-gamma-D-glutamyl-meso-2,6-diaminopimeloyl-D-alanyl-D-alanine + ADP + phosphate + H(+) [RHEA:28374]
Member: phospho-N-acetylmuramoyl-pentapeptide-transferase (EC 2.7.8.13). Genes: mraY (GR183_01245, A0A7X3LR22)
  UDP-N-acetyl-alpha-D-muramoyl-L-alanyl-gamma-D-glutamyl-meso-2,6-diaminopimeloyl-D-alanyl-D-alanine + di-trans,octa-cis-undecaprenyl phosphate = di-trans,octa-cis-undecaprenyl diphospho-N-acetyl-alpha-D-muramoyl-L-alanyl-D-glutamyl-meso-2,6-diaminopimeloyl-D-alanyl-D-alanine + UMP [RHEA:28386]
Member: undecaprenyldiphospho-muramoylpentapeptide beta-N-acetylglucosaminyltransferase (EC 2.4.1.227). Genes: murG (GR183_01260, A0A7X3LR15)
  di-trans,octa-cis-undecaprenyl diphospho-N-acetyl-alpha-D-muramoyl-L-alanyl-D-glutamyl-meso-2,6-diaminopimeloyl-D-alanyl-D-alanine + UDP-N-acetyl-alpha-D-glucosamine = di-trans,octa-cis-undecaprenyl diphospho-[N-acetyl-alpha-D-glucosaminyl-(1->4)]-N-acetyl-alpha-D-muramoyl-L-alanyl-D-glutamyl-meso-2,6-diaminopimeloyl-D-alanyl-D-alanine + UDP + H(+) [RHEA:31227]
Other members. Genes: murJ (GR183_07555, A0A7X3LTE9), GR183_12015 (A0A7X3LV09), GR183_12995 (A0A7X3LVF3), GR183_14830 (A0A7X3LW62), GR183_18250 (A0A7X3LXE2), GR183_18555 (A0A7X3LXM5), GR183_20295 (A0A7X3LY61), GR183_02755 (A0A7X3S6A8), GR183_02660 (A0A7X3S6B0), GR183_08905 (A0A7X3S7Q4), GR183_09140 (A0A7X3S7T5), GR183_09670 (A0A7X3S7U9), GR183_14115 (A0A7X3S8R5), GR183_19925 (A0A7X3S9T9), GR183_20715 (A0A7X3S9V6)
